Pathway: Lipopolysaccharide biosynthesis - Phaeobacter bryozoorum
KEGG pathway pbrz00540
Organism: Phaeobacter bryozoorum (Prokaryotes > Bacteria > Alphaproteobacteria > Phaeobacter)
The steps and any description are KEGG's general ones. This genome's genes are matched to them by orthology.
Only part of this genome's gene assignments is listed here.
Class: Metabolism > Glycan biosynthesis and metabolism

Lipopolysaccharide (LPS) is the major component of the outer membrane of Gram-negative bacteria consisting of three domains: a hydrophobic anchor called lipid A, a non-repeating core oligosaccharide (OS) and a repetitive glycan polymer called O-antigen or O-polysaccharide (O-PS). The enzymes for the biosynthesis of lipid A are well conserved among Gram-negative bacterial species. The core OS connecting lipid A with O-antigen is divided into inner and outer parts. Five core types, K-12 and R1-R4, are identified in Escherichia coli, with the common inner part composed of Kdo (ketodeoxyoctulosonic acid) and Hep (heptose) residues and the outer part made of various sugar residues. O-antigen is the most variable part used for serotyping of pathogenic Escherichia coli, where about 170 types are known. All three domains are involved in toxicity, pathogenicity, antimicrobial resistance and other activities.

Reactions
- UDP-2,3-bis(3-hydroxytetradecanoyl)glucosamine + Lipid X => Lipid A disaccharide. UDP-2,3-bis(3-hydroxytetradecanoyl)glucosamine + Lipid X <=> UDP + Lipid A disaccharide (R04606, EC 2.4.1.182). Catalysed by lipid-A-disaccharide synthase: lpxB (ACEQPH_11275).
- Lipid A disaccharide => 2,3,2'3'-Tetrakis(3-hydroxytetradecanoyl)-D-glucosaminyl-1,6-beta-D-glucosamine 1,4'-bisphosphate. ATP + Lipid A disaccharide <=> ADP + 2,3,2'3'-Tetrakis(3-hydroxytetradecanoyl)-D-glucosaminyl-1,6-beta-D-glucosamine 1,4'-bisphosphate (R04657, EC 2.7.1.130). Catalysed by tetraacyldisaccharide 4'-kinase: lpxK (ACEQPH_00580).
